Organism: Hordeum vulgare
Source: MapMan bin assignment (PLAZA 5.0)

Poly(A)-specific ribonuclease (1):
Horvu_MOREX_2H01G487800

CCR4-NOT complex (8):
Horvu_MOREX_4H01G530400 Horvu_MOREX_5H01G457500 Horvu_MOREX_1H01G345600 Horvu_MOREX_4H01G013300 Horvu_MOREX_5H01G268000 Horvu_MOREX_6H01G612300 Horvu_MOREX_1H01G441200 Horvu_MOREX_3H01G186000

MapMan bin: RNA processing > RNA surveillance > mRNA deadenylation-dependent decay > mRNA deadenylation
Identifier: 16.4.2.1
Parent bin: RNA processing > RNA surveillance > mRNA deadenylation-dependent decay
Child terms with annotated genes: RNA processing > RNA surveillance > mRNA deadenylation-dependent decay > mRNA deadenylation > poly(A)-specific ribonuclease (PARN) (1); RNA processing > RNA surveillance > mRNA deadenylation-dependent decay > mRNA deadenylation > CCR4-NOT complex (8)
